Organism: Edwardsiella ictaluri 93-146, genome GCF_000022885.2 (Gammaproteobacteria); 3 of 5 orthologous groups of one pathway present.

- DeoD, Purine-nucleoside phosphorylase (COG0813; EC 2.4.2.1): NT01EI_RS02530 (WP_015869994.1, 237 aa)
- Apt, Adenine/guanine phosphoribosyltransferases (COG0503; EC 2.4.2.7): NT01EI_RS04070 (WP_015870313.1, 152 aa), NT01EI_RS04950 (WP_015870497.1, 183 aa), NT01EI_RS08320 (WP_081168280.1, 189 aa)
- HptA, Hypoxanthine-guanine phosphoribosyltransferase (COG0634; EC 2.4.2.8): NT01EI_RS03430 (WP_015870182.1, 178 aa)
Not found in this genome: XapA (COG0005), Hpt1 (COG2236)

Pathway or system: Purine salvage.
